Clusters of the STRING functional association network
Organism: Campylobacter mucosalis

Mixed, incl. Host cell, and DNA ligase activity: CR66_00705 (Hypothetical protein); CR66_00710 (DNA polymerase III subunit delta); CR66_00720 (NAD-dependent DNA ligase LigA); CR66_00725 (Hemolysin); CR66_00730 (FAD synthetase)
Mixed, incl. Homologous recombination, and Coiled coil: CR66_00245 (Holliday junction resolvase); CR66_00250 (DNA processing protein DprA); CR66_00255 (Hypothetical protein); CR66_00265 (Histidine kinase); CR66_00545 (ATPase AAA); CR66_00550 (Secretin); CR66_00560 (Hypothetical protein); CR66_00995 (Methyltransferase); CR66_01000 (Hypothetical protein); CR66_01005 (Hypothetical protein); CR66_01135 (Hypothetical protein); CR66_01470 (ATPase AAA); CR66_01475 (Radical SAM protein); CR66_01480 (Membrane protein); CR66_01490 (Potassium transporter TrkA); CR66_02015 (Thioesterase); CR66_02660 (Hypothetical protein); CR66_03745 (ABC transporter ATP-binding protein); CR66_03870 (Aspartate ammonia-lyase); CR66_04315 (Hypothetical protein); CR66_05015 (Membrane protein); CR66_05490 (Hypothetical protein); CR66_05865 (Membrane protein); CR66_05875 (Hypothetical protein); CR66_05905 (2,3,4,5-tetrahydropyridine-2,6-carboxylate N-succinyltransferase); CR66_05910 (Hypothetical protein); CR66_05920 (Hypothetical protein); CR66_05925 (MFS transporter); CR66_05940 (Hypothetical protein); CR66_05945 (Hypothetical protein); CR66_05950 (Sodium:proton antiporter); CR66_05960 (Universal stress protein); CR66_06475 (General glycosylation pathway protein); CR66_06505 (Membrane protein); CR66_06680 (N- methylation); CR66_06690 (Membrane protein); CR66_06695 (Hypothetical protein); CR66_06700 (Hypothetical protein); CR66_06705 (Hypothetical protein); CR66_06720 (Flagellar motor protein MotB); CR66_06725 (Hydrolase); CR66_07050 (Hypothetical protein); CR66_07495 (Aminobenzoate synthetase); CR66_07500 (Hypothetical protein); CR66_07515 (Hypothetical protein); CR66_07520 (Cell division protein); CR66_07525 (Serine protease); CR66_07630 (Hypothetical protein); CR66_08230 (Purine nucleoside phosphorylase); CR66_08235 (50S rRNA methyltransferase)
Mixed, incl. Horizontal gene transfer, and Hydrolase: CR66_00245 (Holliday junction resolvase); CR66_00250 (DNA processing protein DprA); CR66_00255 (Hypothetical protein); CR66_00265 (Histidine kinase); CR66_00545 (ATPase AAA); CR66_00550 (Secretin); CR66_00560 (Hypothetical protein); CR66_00995 (Methyltransferase); CR66_01000 (Hypothetical protein); CR66_01005 (Hypothetical protein); CR66_01135 (Hypothetical protein); CR66_01470 (ATPase AAA); CR66_01475 (Radical SAM protein); CR66_01480 (Membrane protein); CR66_01490 (Potassium transporter TrkA); CR66_02015 (Thioesterase); CR66_02660 (Hypothetical protein); CR66_03745 (ABC transporter ATP-binding protein); CR66_03870 (Aspartate ammonia-lyase); CR66_04315 (Hypothetical protein); CR66_05015 (Membrane protein); CR66_05490 (Hypothetical protein); CR66_06475 (General glycosylation pathway protein); CR66_06505 (Membrane protein); CR66_06680 (N- methylation); CR66_06690 (Membrane protein); CR66_06695 (Hypothetical protein); CR66_06700 (Hypothetical protein); CR66_06705 (Hypothetical protein); CR66_06720 (Flagellar motor protein MotB); CR66_06725 (Hydrolase); CR66_07050 (Hypothetical protein); CR66_07495 (Aminobenzoate synthetase); CR66_07500 (Hypothetical protein); CR66_07515 (Hypothetical protein); CR66_07520 (Cell division protein); CR66_07525 (Serine protease); CR66_07630 (Hypothetical protein); CR66_08230 (Purine nucleoside phosphorylase); CR66_08235 (50S rRNA methyltransferase)
Mostly uncharacterized, incl. Horizontal gene transfer, and Elongator protein 3, MiaB family, Radical SAM: CR66_00245 (Holliday junction resolvase); CR66_00250 (DNA processing protein DprA); CR66_00255 (Hypothetical protein); CR66_00265 (Histidine kinase); CR66_00545 (ATPase AAA); CR66_00550 (Secretin); CR66_00560 (Hypothetical protein); CR66_01135 (Hypothetical protein); CR66_01470 (ATPase AAA); CR66_01475 (Radical SAM protein); CR66_01480 (Membrane protein); CR66_01490 (Potassium transporter TrkA); CR66_02015 (Thioesterase); CR66_02660 (Hypothetical protein); CR66_03745 (ABC transporter ATP-binding protein); CR66_03870 (Aspartate ammonia-lyase); CR66_04315 (Hypothetical protein); CR66_05015 (Membrane protein); CR66_05490 (Hypothetical protein); CR66_06475 (General glycosylation pathway protein); CR66_06505 (Membrane protein); CR66_07050 (Hypothetical protein); CR66_07495 (Aminobenzoate synthetase); CR66_07500 (Hypothetical protein); CR66_07515 (Hypothetical protein); CR66_07520 (Cell division protein); CR66_07525 (Serine protease); CR66_08230 (Purine nucleoside phosphorylase); CR66_08235 (50S rRNA methyltransferase)
Mostly uncharacterized, incl. Horizontal gene transfer, and Elongator protein 3, MiaB family, Radical SAM: CR66_00245 (Holliday junction resolvase); CR66_00250 (DNA processing protein DprA); CR66_00255 (Hypothetical protein); CR66_00265 (Histidine kinase); CR66_00545 (ATPase AAA); CR66_00550 (Secretin); CR66_00560 (Hypothetical protein); CR66_01135 (Hypothetical protein); CR66_01470 (ATPase AAA); CR66_01475 (Radical SAM protein); CR66_01480 (Membrane protein); CR66_01490 (Potassium transporter TrkA); CR66_02015 (Thioesterase); CR66_02660 (Hypothetical protein); CR66_03745 (ABC transporter ATP-binding protein); CR66_03870 (Aspartate ammonia-lyase); CR66_04315 (Hypothetical protein); CR66_05015 (Membrane protein); CR66_05490 (Hypothetical protein); CR66_06475 (General glycosylation pathway protein); CR66_06505 (Membrane protein); CR66_07050 (Hypothetical protein); CR66_08230 (Purine nucleoside phosphorylase); CR66_08235 (50S rRNA methyltransferase)
Mixed, incl. Elongator protein 3, MiaB family, Radical SAM, and Horizontal gene transfer: CR66_01135 (Hypothetical protein); CR66_01470 (ATPase AAA); CR66_01475 (Radical SAM protein); CR66_01480 (Membrane protein); CR66_01490 (Potassium transporter TrkA); CR66_02015 (Thioesterase); CR66_02660 (Hypothetical protein); CR66_04315 (Hypothetical protein); CR66_05015 (Membrane protein); CR66_05490 (Hypothetical protein); CR66_06475 (General glycosylation pathway protein); CR66_07050 (Hypothetical protein); CR66_08230 (Purine nucleoside phosphorylase); CR66_08235 (50S rRNA methyltransferase)
Mixed, incl. Mechanosensitive ion channel, and Potassium ion transport: CR66_01470 (ATPase AAA); CR66_01475 (Radical SAM protein); CR66_01480 (Membrane protein); CR66_01490 (Potassium transporter TrkA); CR66_05015 (Membrane protein)
Mixed, incl. Cell morphogenesis, and Thioesterase superfamily: CR66_01135 (Hypothetical protein); CR66_02015 (Thioesterase); CR66_04315 (Hypothetical protein); CR66_05490 (Hypothetical protein); CR66_06475 (General glycosylation pathway protein)
Mixed, incl. Pilus organization, and Uridylyltransferase activity: CR66_00545 (ATPase AAA); CR66_00550 (Secretin); CR66_03745 (ABC transporter ATP-binding protein); CR66_03870 (Aspartate ammonia-lyase); CR66_06505 (Membrane protein)
Mixed, incl. Oxo-acid-lyase activity, and Amino-transferase class IV: CR66_07495 (Aminobenzoate synthetase); CR66_07500 (Hypothetical protein); CR66_07515 (Hypothetical protein); CR66_07520 (Cell division protein); CR66_07525 (Serine protease)
Mixed, incl. UvrD/REP helicase N-terminal domain, and Exonuclease: CR66_06680 (N- methylation); CR66_06690 (Membrane protein); CR66_06695 (Hypothetical protein); CR66_06700 (Hypothetical protein); CR66_06705 (Hypothetical protein)
Mixed, incl. RDD family, and Xenobiotic transmembrane transporter activity: CR66_05905 (2,3,4,5-tetrahydropyridine-2,6-carboxylate N-succinyltransferase); CR66_05910 (Hypothetical protein); CR66_05920 (Hypothetical protein); CR66_05925 (MFS transporter); CR66_05940 (Hypothetical protein); CR66_05945 (Hypothetical protein); CR66_05950 (Sodium:proton antiporter); CR66_05960 (Universal stress protein)
Mixed, incl. Large ribosomal subunit, and KOW (Kyprides, Ouzounis, Woese) motif.: CR66_07855 (50S ribosomal protein L3); CR66_07865 (50S ribosomal protein L23); CR66_07870 (50S ribosomal protein L2); CR66_07880 (50S ribosomal protein L22); CR66_07895 (50S ribosomal protein L29); rplX (50S ribosomal protein L24)
Mixed, incl. Cell division, and Aminoglycan metabolic process: CR66_00330 (Peptidylprolyl isomerase); CR66_00335 (Cell division protein FtsA); CR66_00340 (Cell division protein FtsZ); CR66_00655 (UDP-diphospho-muramoylpentapeptide beta-N-acetylglucosaminyltransferas); CR66_00660 (Cell division protein); CR66_01110 (UDP-N-acetylmuramoylalanyl-D-glutamyl-2, 6-diaminopimelate--D-alanyl-D); CR66_01120 (Prevent-host-death protein); CR66_01125 (D-alanine--D-alanine ligase); CR66_01140 (Multidrug transporter MurJ); CR66_01215 (UDP-N-acetylglucosamine 1-carboxyvinyltransferase); CR66_02125 (Cell division protein FtsK); CR66_03025 (UDP-N-acetylmuramate--alanine ligase); pnk (Inorganic polyphosphate kinase); CR66_03315 (DNA recombination protein RecN); CR66_03325 (Hydrolase TatD); CR66_03330 (Lytic transglycosylase); CR66_03335 (Lipoprotein); CR66_03350 (Hypothetical protein); CR66_03355 (Organic solvent tolerance protein OstA); CR66_03370 (Membrane protein); CR66_03655 (Chain-length determining protein); CR66_03660 (Alanine racemase); CR66_03665 (Hypothetical protein); CR66_03670 (Hypothetical protein); CR66_03805 (phospho-N-acetylmuramoyl-pentapeptide- transferase); murD (UDP-N-acetylmuramoyl-L-alanyl-D-glutamate synthetase); CR66_03955 (Rod shape-determining protein MreB); CR66_03960 (Rod shape-determining protein MreC); CR66_04715 (Peptidase M23); murB (UDP-N-acetylenolpyruvoylglucosamine reductase); CR66_05845 (seryl-tRNA synthetase); CR66_05965 (FAD-dependent cmnm(5)s(2)U34 oxidoreductase); CR66_05970 (N-acetylmuramoyl-L-alanine amidase); CR66_05975 (2-nitropropane dioxygenase); CR66_05980 (tyrosyl-tRNA synthetase); CR66_05985 (Potassium ABC transporter ATPase); CR66_06000 (Peptidase M23); CR66_06005 (Cell division protein FtsX); CR66_06010 (ABC transporter ATP-binding protein); CR66_06015 (tRNA (guanine-N7)-methyltransferase); CR66_06030 (Rod shape-determining protein RodA); CR66_08700 (UDP-N-acetylmuramoylalanyl-D-glutamate--2, 6-diaminopimelate ligase)
Regulation of cell shape, and Reproduction: CR66_00330 (Peptidylprolyl isomerase); CR66_00335 (Cell division protein FtsA); CR66_00340 (Cell division protein FtsZ); CR66_00655 (UDP-diphospho-muramoylpentapeptide beta-N-acetylglucosaminyltransferas); CR66_00660 (Cell division protein); CR66_01110 (UDP-N-acetylmuramoylalanyl-D-glutamyl-2, 6-diaminopimelate--D-alanyl-D); CR66_01120 (Prevent-host-death protein); CR66_01125 (D-alanine--D-alanine ligase); CR66_01140 (Multidrug transporter MurJ); CR66_01215 (UDP-N-acetylglucosamine 1-carboxyvinyltransferase); CR66_02125 (Cell division protein FtsK); CR66_03025 (UDP-N-acetylmuramate--alanine ligase); CR66_03655 (Chain-length determining protein); CR66_03660 (Alanine racemase); CR66_03665 (Hypothetical protein); CR66_03670 (Hypothetical protein); CR66_03805 (phospho-N-acetylmuramoyl-pentapeptide- transferase); murD (UDP-N-acetylmuramoyl-L-alanyl-D-glutamate synthetase); CR66_03955 (Rod shape-determining protein MreB); CR66_03960 (Rod shape-determining protein MreC); murB (UDP-N-acetylenolpyruvoylglucosamine reductase); CR66_06030 (Rod shape-determining protein RodA); CR66_08700 (UDP-N-acetylmuramoylalanyl-D-glutamate--2, 6-diaminopimelate ligase)
Cell cycle, and Vancomycin resistance: CR66_00330 (Peptidylprolyl isomerase); CR66_00335 (Cell division protein FtsA); CR66_00340 (Cell division protein FtsZ); CR66_00655 (UDP-diphospho-muramoylpentapeptide beta-N-acetylglucosaminyltransferas); CR66_00660 (Cell division protein); CR66_01110 (UDP-N-acetylmuramoylalanyl-D-glutamyl-2, 6-diaminopimelate--D-alanyl-D); CR66_01125 (D-alanine--D-alanine ligase); CR66_01215 (UDP-N-acetylglucosamine 1-carboxyvinyltransferase); CR66_02125 (Cell division protein FtsK); CR66_03025 (UDP-N-acetylmuramate--alanine ligase); CR66_03805 (phospho-N-acetylmuramoyl-pentapeptide- transferase); murD (UDP-N-acetylmuramoyl-L-alanyl-D-glutamate synthetase); murB (UDP-N-acetylenolpyruvoylglucosamine reductase); CR66_06030 (Rod shape-determining protein RodA); CR66_08700 (UDP-N-acetylmuramoylalanyl-D-glutamate--2, 6-diaminopimelate ligase)
Mur ligase middle domain, and D-ala D-ala ligase C-terminus: CR66_01110 (UDP-N-acetylmuramoylalanyl-D-glutamyl-2, 6-diaminopimelate--D-alanyl-D); CR66_01125 (D-alanine--D-alanine ligase); CR66_03025 (UDP-N-acetylmuramate--alanine ligase); CR66_03805 (phospho-N-acetylmuramoyl-pentapeptide- transferase); murD (UDP-N-acetylmuramoyl-L-alanyl-D-glutamate synthetase); CR66_08700 (UDP-N-acetylmuramoylalanyl-D-glutamate--2, 6-diaminopimelate ligase)
Reproduction, and Cell cycle protein: CR66_00330 (Peptidylprolyl isomerase); CR66_00335 (Cell division protein FtsA); CR66_00340 (Cell division protein FtsZ); CR66_02125 (Cell division protein FtsK); CR66_06030 (Rod shape-determining protein RodA)
Mixed, incl. Peptidase family M23, and Peptidoglycan muralytic activity: pnk (Inorganic polyphosphate kinase); CR66_03315 (DNA recombination protein RecN); CR66_03325 (Hydrolase TatD); CR66_03330 (Lytic transglycosylase); CR66_03335 (Lipoprotein); CR66_03350 (Hypothetical protein); CR66_03355 (Organic solvent tolerance protein OstA); CR66_03370 (Membrane protein); CR66_04715 (Peptidase M23); CR66_05845 (seryl-tRNA synthetase); CR66_05965 (FAD-dependent cmnm(5)s(2)U34 oxidoreductase); CR66_05970 (N-acetylmuramoyl-L-alanine amidase); CR66_05975 (2-nitropropane dioxygenase); CR66_05980 (tyrosyl-tRNA synthetase); CR66_05985 (Potassium ABC transporter ATPase); CR66_06000 (Peptidase M23); CR66_06005 (Cell division protein FtsX); CR66_06010 (ABC transporter ATP-binding protein); CR66_06015 (tRNA (guanine-N7)-methyltransferase)
Mixed, incl. Peptidoglycan muralytic activity, and Lipopolysaccharide transport: pnk (Inorganic polyphosphate kinase); CR66_03315 (DNA recombination protein RecN); CR66_03325 (Hydrolase TatD); CR66_03330 (Lytic transglycosylase); CR66_03335 (Lipoprotein); CR66_03350 (Hypothetical protein); CR66_03355 (Organic solvent tolerance protein OstA); CR66_03370 (Membrane protein); CR66_04715 (Peptidase M23); CR66_05970 (N-acetylmuramoyl-L-alanine amidase)
Lipopolysaccharide transport, and SPOR domain: CR66_03325 (Hydrolase TatD); CR66_03335 (Lipoprotein); CR66_03350 (Hypothetical protein); CR66_03355 (Organic solvent tolerance protein OstA); CR66_03370 (Membrane protein)
Mixed, incl. RNA (guanine-N7)-methylation, and Selenocysteine metabolic process: CR66_05845 (seryl-tRNA synthetase); CR66_06000 (Peptidase M23); CR66_06005 (Cell division protein FtsX); CR66_06010 (ABC transporter ATP-binding protein); CR66_06015 (tRNA (guanine-N7)-methyltransferase)
Mixed, incl. tRNA threonylcarbamoyladenosine modification, and Cellular response to heat: CR66_00605 (Hypothetical protein); CR66_00610 (ATP-binding protein); CR66_00630 (Hypothetical protein); CR66_00635 (Zinc metalloprotease); CR66_00640 (Hypothetical protein); CR66_04725 (Glycoprotease); CR66_05485 (Protein kinase)
Mixed, incl. Sulfur relay system, and Tricarboxylic acid metabolic process: CR66_01220 (Molybdopterin biosynthesis protein MoeA); CR66_01440 (Thiamine biosynthesis protein ThiF); CR66_01465 (Molybdopterin adenylyltransferase); CR66_01820 (Pseudouridine synthase); CR66_02025 (Beta-lactamase); CR66_02370 (Sulfurase); CR66_02975 (Hypothetical protein); CR66_03380 (Heat-shock protein); CR66_03450 (Molybdopterin-guanine dinucleotide biosynthesis protein B); CR66_03705 (Sodium:proton antiporter); CR66_03970 (Membrane protein); CR66_03975 (Sua5 YciO YrdC YwlC family protein); CR66_03980 (Cysteine desulfurase); CR66_03985 (Nitrogen fixation protein NifU); CR66_04320 (Molybdenum cofactor biosynthesis protein MoaD); CR66_04325 (Molybdenum cofactor biosynthesis protein MoaE); CR66_04335 (Molybdenum cofactor biosynthesis protein MoaA); CR66_05530 (Molybdopterin-guanine dinucleotide biosynthesis protein MobA); CR66_05575 (Hypothetical protein); CR66_05580 (Hypothetical protein); CR66_05585 (Hypothetical protein); CR66_05590 (Hypothetical protein); CR66_05595 (Hypothetical protein); CR66_05600 (Hypothetical protein); CR66_05605 (Hypothetical protein); CR66_05610 (Membrane protein); CR66_05615 (Hypothetical protein); CR66_05620 (Hypothetical protein); CR66_05625 (Hypothetical protein); CR66_05630 (Hypothetical protein); CR66_05635 (Sodium:solute symporter); CR66_05820 (Thiamine biosynthesis protein ThiJ); CR66_06800 (Serine acetyltransferase); CR66_07505 (Rrf2 family transcriptional regulator); CR66_08395 (Molybdenum cofactor biosynthesis protein MoeA); CR66_08920 (Molybdenum cofactor biosynthesis protein C)
Mixed, incl. Prosthetic group metabolic process, and Iron-sulfur cluster assembly: CR66_01220 (Molybdopterin biosynthesis protein MoeA); CR66_01440 (Thiamine biosynthesis protein ThiF); CR66_01465 (Molybdopterin adenylyltransferase); CR66_01820 (Pseudouridine synthase); CR66_02025 (Beta-lactamase); CR66_02370 (Sulfurase); CR66_02975 (Hypothetical protein); CR66_03380 (Heat-shock protein); CR66_03450 (Molybdopterin-guanine dinucleotide biosynthesis protein B); CR66_03705 (Sodium:proton antiporter); CR66_03970 (Membrane protein); CR66_03975 (Sua5 YciO YrdC YwlC family protein); CR66_03980 (Cysteine desulfurase); CR66_03985 (Nitrogen fixation protein NifU); CR66_04320 (Molybdenum cofactor biosynthesis protein MoaD); CR66_04325 (Molybdenum cofactor biosynthesis protein MoaE); CR66_04335 (Molybdenum cofactor biosynthesis protein MoaA); CR66_05530 (Molybdopterin-guanine dinucleotide biosynthesis protein MobA); CR66_05820 (Thiamine biosynthesis protein ThiJ); CR66_06800 (Serine acetyltransferase); CR66_07505 (Rrf2 family transcriptional regulator); CR66_08395 (Molybdenum cofactor biosynthesis protein MoeA); CR66_08920 (Molybdenum cofactor biosynthesis protein C)
Mixed, incl. Iron-sulfur cluster assembly, and O-acetyltransferase activity: CR66_01820 (Pseudouridine synthase); CR66_02025 (Beta-lactamase); CR66_02975 (Hypothetical protein); CR66_03380 (Heat-shock protein); CR66_03705 (Sodium:proton antiporter); CR66_03970 (Membrane protein); CR66_03975 (Sua5 YciO YrdC YwlC family protein); CR66_03980 (Cysteine desulfurase); CR66_03985 (Nitrogen fixation protein NifU); CR66_05820 (Thiamine biosynthesis protein ThiJ); CR66_06800 (Serine acetyltransferase); CR66_07505 (Rrf2 family transcriptional regulator)
Iron-sulfur cluster assembly, and O-acetyltransferase activity: CR66_03705 (Sodium:proton antiporter); CR66_03980 (Cysteine desulfurase); CR66_03985 (Nitrogen fixation protein NifU); CR66_06800 (Serine acetyltransferase); CR66_07505 (Rrf2 family transcriptional regulator)
Mixed, incl. Metallo-beta-lactamase superfamily, and tRNA pseudouridine synthesis: CR66_01820 (Pseudouridine synthase); CR66_02025 (Beta-lactamase); CR66_02975 (Hypothetical protein); CR66_03380 (Heat-shock protein); CR66_05820 (Thiamine biosynthesis protein ThiJ)
Prosthetic group metabolic process: CR66_01220 (Molybdopterin biosynthesis protein MoeA); CR66_01440 (Thiamine biosynthesis protein ThiF); CR66_01465 (Molybdopterin adenylyltransferase); CR66_03450 (Molybdopterin-guanine dinucleotide biosynthesis protein B); CR66_04320 (Molybdenum cofactor biosynthesis protein MoaD); CR66_04325 (Molybdenum cofactor biosynthesis protein MoaE); CR66_04335 (Molybdenum cofactor biosynthesis protein MoaA); CR66_05530 (Molybdopterin-guanine dinucleotide biosynthesis protein MobA); CR66_08395 (Molybdenum cofactor biosynthesis protein MoeA); CR66_08920 (Molybdenum cofactor biosynthesis protein C)
Molybdenum cofactor biosynthesis: CR66_01220 (Molybdopterin biosynthesis protein MoeA); CR66_01465 (Molybdopterin adenylyltransferase); CR66_04335 (Molybdenum cofactor biosynthesis protein MoaA); CR66_08395 (Molybdenum cofactor biosynthesis protein MoeA); CR66_08920 (Molybdenum cofactor biosynthesis protein C)
Mixed, incl. Tricarboxylic acid metabolic process, and Cell redox homeostasis: CR66_05575 (Hypothetical protein); CR66_05580 (Hypothetical protein); CR66_05585 (Hypothetical protein); CR66_05590 (Hypothetical protein); CR66_05595 (Hypothetical protein); CR66_05600 (Hypothetical protein); CR66_05605 (Hypothetical protein); CR66_05610 (Membrane protein); CR66_05615 (Hypothetical protein); CR66_05625 (Hypothetical protein); CR66_05630 (Hypothetical protein)
Mixed, incl. Cysteine-rich domain, and Glycosyl transferase family 2: CR66_05595 (Hypothetical protein); CR66_05600 (Hypothetical protein); CR66_05610 (Membrane protein); CR66_05615 (Hypothetical protein); CR66_05625 (Hypothetical protein)
Mostly uncharacterized, incl. Response to pH, and PP-loop family: CR66_00420 (tRNA (uracil-5-)-methyltransferase); CR66_04290 (S-ribosylhomocysteinase); CR66_04520 (ATPase); CR66_04525 (S-adenosylhomocysteine nucleosidase); CR66_04535 (Peptidylprolyl isomerase); CR66_07015 (Hypothetical protein); CR66_07020 (Tellurium resistance protein TerC); CR66_07030 (Magnesium transporter); CR66_07035 (Membrane protein); CR66_07040 (Hypothetical protein); CR66_07045 (Ribonuclease BN)
Mixed, incl. Response to pH, and Septum digestion after cytokinesis: CR66_07015 (Hypothetical protein); CR66_07020 (Tellurium resistance protein TerC); CR66_07030 (Magnesium transporter); CR66_07035 (Membrane protein); CR66_07040 (Hypothetical protein); CR66_07045 (Ribonuclease BN)
Mixed, incl. PP-loop family, and Protein refolding: CR66_00420 (tRNA (uracil-5-)-methyltransferase); CR66_04290 (S-ribosylhomocysteinase); CR66_04520 (ATPase); CR66_04525 (S-adenosylhomocysteine nucleosidase); CR66_04535 (Peptidylprolyl isomerase)
Mixed, incl. Nicotinate and nicotinamide metabolism, and Lipoprotein metabolic process: CR66_00100 (Potassium channel protein); CR66_00110 (Hypothetical protein); CR66_00115 (Hypothetical protein); CR66_00310 (Hypothetical protein); CR66_00315 (Membrane protein); CR66_00320 (16S rRNA methyltransferase); CR66_00325 (Hypothetical protein); CR66_00770 (5,10-methenyltetrahydrofolate synthetase); CR66_00775 (Derived by automated computational analysis using gene prediction meth); CR66_00780 (Hypothetical protein); CR66_00785 (Membrane protein); CR66_00790 (Hypothetical protein); CR66_06850 (Membrane protein); CR66_06870 (Acyltransferase)
Mixed, incl. Ion channel, and Lipoprotein metabolic process: CR66_00100 (Potassium channel protein); CR66_00310 (Hypothetical protein); CR66_00315 (Membrane protein); CR66_00320 (16S rRNA methyltransferase); CR66_00325 (Hypothetical protein); CR66_06850 (Membrane protein); CR66_06870 (Acyltransferase)
Mixed, incl. Metal dependent phosphohydrolases with conserved HD motif., and Lipid binding: CR66_00770 (5,10-methenyltetrahydrofolate synthetase); CR66_00775 (Derived by automated computational analysis using gene prediction meth); CR66_00780 (Hypothetical protein); CR66_00785 (Membrane protein); CR66_00790 (Hypothetical protein)
Mixed, incl. rRNA processing, and Regulation of cell shape: CR66_04885 (Hypothetical protein); CR66_04890 (Membrane protein); CR66_04895 (16S rRNA methyltransferase); CR66_04905 (16S rRNA methyltransferase); CR66_04915 (Hypothetical protein); CR66_04920 (Hypothetical protein)
Cilium: CR66_01075 (Flagellar L-ring protein FlgH); CR66_01230 (Flagellar basal body P-ring biosynthesis protein FlgA); CR66_01285 (Flagellar hook protein FlgK); CR66_01300 (Rod-binding protein); CR66_01305 (Flagellar P-ring protein FlgI); CR66_01320 (Hypothetical protein); CR66_01325 (Hypothetical protein); CR66_01330 (Flagellar biosynthesis protein FliS); CR66_01765 (Flagellar motor protein MotB); CR66_01770 (Flagellar motor protein MotP); CR66_01975 (Flagellar basal body rod protein FlgG); CR66_02105 (Flagellin); CR66_02130 (Lagellar hook-associated protein FlgL); CR66_03920 (ATP synthase); CR66_04040 (Flagellar motor switch protein FliN); CR66_04045 (Excinuclease ABC subunit A); CR66_04805 (Flagellar motor switch protein FliM); CR66_04810 (Flagellar motor switch protein FliY); CR66_05245 (Flagellar M-ring protein FliF); CR66_05250 (Flagellar motor switch protein FliG); CR66_05255 (Flagellar assembly protein FliH); CR66_05740 (Flagellar biosynthesis protein FliQ); CR66_06230 (Flagellar basal body rod protein FlgB); CR66_06235 (Flagellar basal body rod protein FlgC); CR66_06240 (Flagellar hook-basal body protein FliE); flhA (Membrane protein involved in the flagellar export apparatus); CR66_07725 (Flagellar hook protein FlgE); CR66_08625 (Flagellar biosynthesis protein FliR); CR66_08900 (Hypothetical protein); CR66_08910 (Flagellar basal body rod protein FlgC)
